MapMan bin: Chromatin organisation > histone chaperone activities > HIRA histone chaperone complex
Species: Eucalyptus grandis
Database: MapMan bin assignment (PLAZA 5.0)
Identifier: 12.2.3
Parent bin: Chromatin organisation > histone chaperone activities
Child terms with annotated genes: Chromatin organisation > histone chaperone activities > HIRA histone chaperone complex > component HIRA (1); Chromatin organisation > histone chaperone activities > HIRA histone chaperone complex > component CABIN1 (1)

Chromatin organisation > histone chaperone activities > HIRA histone chaperone complex > component HIRA (1):
LOC104433999

Chromatin organisation > histone chaperone activities > HIRA histone chaperone complex > component CABIN1 (1):
- LOC104436272 (calcineurin-binding protein 1)
